Organism: Triticum aestivum
Source: MapMan bin assignment (PLAZA 5.0)

Genes assigned to this bin (2):
- LOC123070176 (beta-adaptin-like protein A)
- TraesCS3A03G0587100

MapMan bin: Vesicle trafficking > post-Golgi trafficking > clathrin coated vesicle (CCV) machinery > AP-4 vacuole cargo adaptor complex > large subunit beta (AP4B)
Identifier: 22.3.1.5.2
Parent bin: Vesicle trafficking > post-Golgi trafficking > clathrin coated vesicle (CCV) machinery > AP-4 vacuole cargo adaptor complex
